Tyrosine metabolism in unclassified Lachnospiraceae (metagenomic species pangenome msp_1777)
Subsystem of Gut microbiome atlas model msp_1777, a genome-scale metabolic model of unclassified Lachnospiraceae (metagenomic species pangenome msp_1777). It holds 3 reactions.
The model file names no subsystems; reactions are grouped by the subsystem or pathway that their identifiers have in BiGG, VMH, KEGG or MetaCyc, so a group may be only a fragment of its pathway.

- H2O + 3-Fumarylpyruvate => Pyruvate + H+ + Fumarate in the cytosol. 3-Fumarylpyruvate acylhydrolase (EC 3.7.1.5), no gene assigned.
- ATP + CoA + H+ + 4-Hydroxyphenylacetate => PPi + AMP + 4-Hydroxyphenylacetyl-CoA in the cytosol. 4-Hydroxyphenylacetate:CoA ligase (AMP-forming) (EC 6.2.1.30, 6.2.1.-), no gene assigned.
- NADH + H+ + 3,4-Dihydroxymandelaldehyde => NAD + 3,4-Dihydroxyphenylethyleneglycol in the cytosol. 3,4-Dihydroxyphenylethyleneglycol:NAD+ oxidoreductase (EC 1.1.1.1), no gene assigned.